Reactive oxygen species (ROS) homeostasis

Organism: Secale cereale
Source: Plant Reactome R-SCR-9607141

Inferred computationally, by protein orthology, from the curated rice pathway; names of forms and residue numbers follow that pathway's proteins.

Part of: Detoxification; Root angle formation: elongation and curvature response
Contains the pathways:
- Generation of superoxide radicals
- Removal of superoxide radicals

Members (sub-pathways included) (14): SECCE1Rv1G0049540, SECCE2Rv1G0075100, SECCE2Rv1G0123250, SECCE2Rv1G0133810, SECCE3Rv1G0188140, SECCE4Rv1G0267710, SECCE4Rv1G0267950, SECCE4Rv1G0277040, SECCE5Rv1G0310280, SECCE5Rv1G0311070, SECCE5Rv1G0327840, SECCE7Rv1G0478930, SECCE7Rv1G0484130, SECCE7Rv1G0486250
Oryza sativa Japonica Group genes: CPK13, CPK5, RBOHE, RBOHF